Organism: Avicennia marina
Source: MapMan bin assignment (PLAZA 5.0)

Component EXO70 (22):
MSTRG.21241, MSTRG.4474, MSTRG.11340, MSTRG.18552, MSTRG.17894, MSTRG.11806, MSTRG.22539, MSTRG.13945, MSTRG.475, MSTRG.22904, MSTRG.8239, MSTRG.10280, MSTRG.27554, MSTRG.22537, MSTRG.10934, MSTRG.12690, MSTRG.18603, MSTRG.11281, MSTRG.25783, MSTRG.26746, MSTRG.3002, MSTRG.10399

Component SEC3 (3):
MSTRG.1310, MSTRG.22284, MSTRG.24311

Component SEC5 (1):
MSTRG.22372

Component SEC6 (1):
MSTRG.963

Component SEC8 (1):
MSTRG.27486

Component SEC10 (1):
MSTRG.27756

Component SEC15 (4):
MSTRG.10781, MSTRG.26174, MSTRG.17400, MSTRG.18142

Component EXO84 (2):
MSTRG.10895, MSTRG.16338

MapMan bin: Vesicle trafficking > exocytic trafficking > Exocyst complex
Identifier: 22.5.1
Parent bin: Vesicle trafficking > exocytic trafficking
Child terms with annotated genes: Vesicle trafficking > exocytic trafficking > Exocyst complex > component EXO70 (22); Vesicle trafficking > exocytic trafficking > Exocyst complex > component SEC3 (3); Vesicle trafficking > exocytic trafficking > Exocyst complex > component SEC5 (1); Vesicle trafficking > exocytic trafficking > Exocyst complex > component SEC6 (1); Vesicle trafficking > exocytic trafficking > Exocyst complex > component SEC8 (1); Vesicle trafficking > exocytic trafficking > Exocyst complex > component SEC10 (1); Vesicle trafficking > exocytic trafficking > Exocyst complex > component SEC15 (4); Vesicle trafficking > exocytic trafficking > Exocyst complex > component EXO84 (2)
